Aflatoxin biosynthesis in Exiguobacterium sp. (strain ATCC BAA-1283 / AT1b)
Subsystem of Path2Models BMID000000141857, a genome-scale metabolic model of Exiguobacterium sp. (strain ATCC BAA-1283 / AT1b). It holds 1 reaction and 4 genes.
The model assigns no subsystems; reactions are grouped by the KEGG pathway of their KEGG reaction, so a group may be only a fragment of its pathway. Arrows are two-way because the pipeline did not curate directions.

- H(+) + malonyl-CoA(5-) + ADP + phosphate ⇌ acetyl-CoA(4-) + ATP + bicarbonate in the intracellular. Acetyl-CoA:carbon-dioxide ligase (ADP-forming) (EC 6.4.1.2), encoded by EAT1b_0524 or EAT1b_0525 or EAT1b_0671 or EAT1b_0672.

Genes: EAT1b_0524, EAT1b_0525, EAT1b_0671, EAT1b_0672